A pathway in Danio rerio.


Also drawn, without a connecting line: Group object (grm1b, grm5b, grm2a, grm3, grm8b, grm4, GRM7, grm6b); Group object (CABZ01109019.1, gprc5c, gprc5bb); Group object (gabbr1a, gabbr2); casr

Gene products (14): grm1b, grm5b, grm2a, grm3, grm8b, grm4, GRM7, grm6b, casr, gabbr1a, gabbr2, CABZ01109019.1, gprc5c, gprc5bb

Pathway name: GPCRs, class C metabotropic glutamate, pheromone
Organism: Danio rerio. WikiPathways WP501.
This pathway was inferred from Homo sapiens pathway WP501.gpml (WP501_r117742) with a 100.0% conversion rate.
Classified as: G protein mediated signaling pathway

This pathway was created using the GPCRDB (Horn et al., 1998), http://www.gpcr.org/7tm/ (originally at http://www.cmbi.kun.nl/7tm/). The groupings are based on the GPCR phylogenetic tree available from the GPCRDB and the training sets used by Karchin et al. (Bioinformatics, 2002, pg. 147-159). The labels indicate children and grandchildren of the various classes of GPCRs as described by these references.

Diagram labels: GABA-B; Metabotropic glutamate; Orphan GPRC5; Metabotropic glutamate other
References:
- Horn F et al. (1998) GPCRDB: an information system for G protein-coupled receptors. Nucleic Acids Res. PMID 9399852
- Karchin R et al. (2002) Classifying G-protein coupled receptors with support vector machines. Bioinformatics. PMID 11836223